Organism: Acinetobacter pittii PHEA-2. Proteins placed by automatic annotation (unreviewed entries).

Sub-pathway: protein N(6)-(lipoyl)lysine from octanoyl-[acyl-carrier-protein]
Step 1 of 2: lipoyl(octanoyl) transferase (EC 2.3.1.181). Genes: lipB (BDGL_002164, F0KMF5)
  octanoyl-[ACP] + L-lysyl-[protein] = N(6)-octanoyl-L-lysyl-[protein] + holo-[ACP] + H(+) [RHEA:17665]
Step 2 of 2: lipoyl synthase (EC 2.8.1.8). Genes: lipA (BDGL_001823, F0KJ82), lipA (BDGL_001060, F0KNJ7)
  [[Fe-S] cluster scaffold protein carrying a second [4Fe-4S](2+) cluster] + N(6)-octanoyl-L-lysyl-[protein] + 2 oxidized [2Fe-2S]-[ferredoxin] + 2 S-adenosyl-L-methionine + 4 H(+) = [[Fe-S] cluster scaffold protein] + N(6)-[(R)-dihydrolipoyl]-L-lysyl-[protein] + 4 Fe(3+) + 2 hydrogen sulfide + 2 5'-deoxyadenosine + 2 L-methionine + 2 reduced [2Fe-2S]-[ferredoxin] [RHEA:16585]

Pathway: protein lipoylation via endogenous pathway (protein modification) in Acinetobacter pittii PHEA-2.
